Fatty acid biosynthesis in Anopheles coluzzii

Class: Lipid metabolism. Proteins placed by automatic annotation (unreviewed entries).

Member: 3-hydroxyacyl-[acyl-carrier-protein] dehydratase (EC 4.2.1.59); 3-oxoacyl-[acyl-carrier-protein] reductase (EC 1.1.1.100); beta-ketoacyl-[acyl-carrier-protein] synthase I (EC 2.3.1.41); enoyl-[acyl-carrier-protein] reductase (NADPH, Re-specific) (EC 1.3.1.39); enoyl-[acyl-carrier-protein] reductase (EC 1.3.1.104); [acyl-carrier-protein] S-acetyltransferase (EC 2.3.1.38); oleoyl-[acyl-carrier-protein] hydrolase (EC 3.1.2.14). Genes: ACON009176 (A0A6E8VZ58)
  a (3R)-hydroxyacyl-[ACP] = a (2E)-enoyl-[ACP] + H2O [RHEA:13097]
  (3R)-hydroxydecanoyl-[ACP] = (2E)-decenoyl-[ACP] + H2O [RHEA:41860]
  a (3R)-hydroxyacyl-[ACP] + NADP(+) = a 3-oxoacyl-[ACP] + NADPH + H(+) [RHEA:17397]
  a fatty acyl-[ACP] + malonyl-[ACP] + H(+) = a 3-oxoacyl-[ACP] + holo-[ACP] + CO2 [RHEA:22836]
  decanoyl-[ACP] + malonyl-[ACP] + H(+) = 3-oxododecanoyl-[ACP] + holo-[ACP] + CO2 [RHEA:41868]
  tetradecanoyl-[ACP] + malonyl-[ACP] + H(+) = 3-oxohexadecanoyl-[ACP] + holo-[ACP] + CO2 [RHEA:41900]
  hexanoyl-[ACP] + malonyl-[ACP] + H(+) = 3-oxooctanoyl-[ACP] + holo-[ACP] + CO2 [RHEA:41836]
  dodecanoyl-[ACP] + malonyl-[ACP] + H(+) = 3-oxotetradecanoyl-[ACP] + holo-[ACP] + CO2 [RHEA:41884]
  octanoyl-[ACP] + malonyl-[ACP] + H(+) = 3-oxodecanoyl-[ACP] + holo-[ACP] + CO2 [RHEA:41852]
  butanoyl-[ACP] + malonyl-[ACP] + H(+) = 3-oxohexanoyl-[ACP] + holo-[ACP] + CO2 [RHEA:41820]
  a 2,3-saturated acyl-[ACP] + NADP(+) = a (2E)-enoyl-[ACP] + NADPH + H(+) [RHEA:22564]
  (3R)-hydroxyhexadecanoyl-[ACP] = (2E)-hexadecenoyl-[ACP] + H2O [RHEA:41908]
  (3R)-hydroxybutanoyl-[ACP] = (2E)-butenoyl-[ACP] + H2O [RHEA:41808]
  3-oxohexanoyl-[ACP] + NADPH + H(+) = (3R)-hydroxyhexanoyl-[ACP] + NADP(+) [RHEA:41824]
  hexadecanoyl-[ACP] + malonyl-[ACP] + H(+) = 3-oxooctadecanoyl-[ACP] + holo-[ACP] + CO2 [RHEA:41916]
  3-oxooctanoyl-[ACP] + NADPH + H(+) = (3R)-hydroxyoctanoyl-[ACP] + NADP(+) [RHEA:41840]
  (2E)-butenoyl-[ACP] + NADPH + H(+) = butanoyl-[ACP] + NADP(+) [RHEA:41812]
  (3R)-hydroxytetradecanoyl-[ACP] = (2E)-tetradecenoyl-[ACP] + H2O [RHEA:41892]
  (3R)-hydroxyhexanoyl-[ACP] = (2E)-hexenoyl-[ACP] + H2O [RHEA:41828]
  3-oxodecanoyl-[ACP] + NADPH + H(+) = (3R)-hydroxydecanoyl-[ACP] + NADP(+) [RHEA:41856]
  3-oxohexadecanoyl-[ACP] + NADPH + H(+) = (3R)-hydroxyhexadecanoyl-[ACP] + NADP(+) [RHEA:41904]
  (3R)-hydroxydodecanoyl-[ACP] = (2E)-dodecenoyl-[ACP] + H2O [RHEA:41876]
  (3R)-hydroxyoctanoyl-[ACP] = (2E)-octenoyl-[ACP] + H2O [RHEA:41844]
  3-oxobutanoyl-[ACP] + NADPH + H(+) = (3R)-hydroxybutanoyl-[ACP] + NADP(+) [RHEA:41804]
  holo-[ACP] + acetyl-CoA = acetyl-[ACP] + CoA [RHEA:41788]
  (2E)-octenoyl-[ACP] + NADPH + H(+) = octanoyl-[ACP] + NADP(+) [RHEA:41848]
  (3R)-hydroxyoctadecanoyl-[ACP] = (2E)-octadecenoyl-[ACP] + H2O [RHEA:41924]
  (2E)-hexenoyl-[ACP] + NADPH + H(+) = hexanoyl-[ACP] + NADP(+) [RHEA:41832]
  (2E)-hexadecenoyl-[ACP] + NADPH + H(+) = hexadecanoyl-[ACP] + NADP(+) [RHEA:41912]
  3-oxododecanoyl-[ACP] + NADPH + H(+) = (3R)-hydroxydodecanoyl-[ACP] + NADP(+) [RHEA:41872]
  hexadecanoyl-[ACP] + H2O = hexadecanoate + holo-[ACP] + H(+) [RHEA:41932]
  acetyl-[ACP] + malonyl-[ACP] + H(+) = 3-oxobutanoyl-[ACP] + holo-[ACP] + CO2 [RHEA:41800]
  3-oxotetradecanoyl-[ACP] + NADPH + H(+) = (3R)-hydroxytetradecanoyl-[ACP] + NADP(+) [RHEA:41888]
  (2E)-decenoyl-[ACP] + NADPH + H(+) = decanoyl-[ACP] + NADP(+) [RHEA:41864]
  (2E)-dodecenoyl-[ACP] + NADPH + H(+) = dodecanoyl-[ACP] + NADP(+) [RHEA:41880]
  (2E)-tetradecenoyl-[ACP] + NADPH + H(+) = tetradecanoyl-[ACP] + NADP(+) [RHEA:41896]
  3-oxooctadecanoyl-[ACP] + NADPH + H(+) = (3R)-hydroxyoctadecanoyl-[ACP] + NADP(+) [RHEA:41920]
  tetradecanoyl-[ACP] + H2O = tetradecanoate + holo-[ACP] + H(+) [RHEA:30123]
  (2E)-octadecenoyl-[ACP] + NADPH + H(+) = octadecanoyl-[ACP] + NADP(+) [RHEA:41928]
Member: 3-hydroxyacyl-[acyl-carrier-protein] dehydratase (EC 4.2.1.59); 3-oxoacyl-[acyl-carrier-protein] reductase (EC 1.1.1.100); beta-ketoacyl-[acyl-carrier-protein] synthase I (EC 2.3.1.41); enoyl-[acyl-carrier-protein] reductase (NADPH, Re-specific) (EC 1.3.1.39); enoyl-[acyl-carrier-protein] reductase (EC 1.3.1.104); [acyl-carrier-protein] S-acetyltransferase (EC 2.3.1.38); oleoyl-[acyl-carrier-protein] hydrolase (EC 3.1.2.14). Genes: ACON001899 (A0A6E8VAH3)
  a (3R)-hydroxyacyl-[ACP] = a (2E)-enoyl-[ACP] + H2O [RHEA:13097]
  (3R)-hydroxydecanoyl-[ACP] = (2E)-decenoyl-[ACP] + H2O [RHEA:41860]
  a (3R)-hydroxyacyl-[ACP] + NADP(+) = a 3-oxoacyl-[ACP] + NADPH + H(+) [RHEA:17397]
  a fatty acyl-[ACP] + malonyl-[ACP] + H(+) = a 3-oxoacyl-[ACP] + holo-[ACP] + CO2 [RHEA:22836]
  decanoyl-[ACP] + malonyl-[ACP] + H(+) = 3-oxododecanoyl-[ACP] + holo-[ACP] + CO2 [RHEA:41868]
  tetradecanoyl-[ACP] + malonyl-[ACP] + H(+) = 3-oxohexadecanoyl-[ACP] + holo-[ACP] + CO2 [RHEA:41900]
  octanoyl-[ACP] + malonyl-[ACP] + H(+) = 3-oxodecanoyl-[ACP] + holo-[ACP] + CO2 [RHEA:41852]
  hexanoyl-[ACP] + malonyl-[ACP] + H(+) = 3-oxooctanoyl-[ACP] + holo-[ACP] + CO2 [RHEA:41836]
  dodecanoyl-[ACP] + malonyl-[ACP] + H(+) = 3-oxotetradecanoyl-[ACP] + holo-[ACP] + CO2 [RHEA:41884]
  butanoyl-[ACP] + malonyl-[ACP] + H(+) = 3-oxohexanoyl-[ACP] + holo-[ACP] + CO2 [RHEA:41820]
  a 2,3-saturated acyl-[ACP] + NADP(+) = a (2E)-enoyl-[ACP] + NADPH + H(+) [RHEA:22564]
  (3R)-hydroxyhexadecanoyl-[ACP] = (2E)-hexadecenoyl-[ACP] + H2O [RHEA:41908]
  3-oxooctanoyl-[ACP] + NADPH + H(+) = (3R)-hydroxyoctanoyl-[ACP] + NADP(+) [RHEA:41840]
  (3R)-hydroxyhexanoyl-[ACP] = (2E)-hexenoyl-[ACP] + H2O [RHEA:41828]
  3-oxodecanoyl-[ACP] + NADPH + H(+) = (3R)-hydroxydecanoyl-[ACP] + NADP(+) [RHEA:41856]
  3-oxohexanoyl-[ACP] + NADPH + H(+) = (3R)-hydroxyhexanoyl-[ACP] + NADP(+) [RHEA:41824]
  hexadecanoyl-[ACP] + malonyl-[ACP] + H(+) = 3-oxooctadecanoyl-[ACP] + holo-[ACP] + CO2 [RHEA:41916]
  (3R)-hydroxytetradecanoyl-[ACP] = (2E)-tetradecenoyl-[ACP] + H2O [RHEA:41892]
  (3R)-hydroxybutanoyl-[ACP] = (2E)-butenoyl-[ACP] + H2O [RHEA:41808]
  3-oxobutanoyl-[ACP] + NADPH + H(+) = (3R)-hydroxybutanoyl-[ACP] + NADP(+) [RHEA:41804]
  (2E)-butenoyl-[ACP] + NADPH + H(+) = butanoyl-[ACP] + NADP(+) [RHEA:41812]
  (3R)-hydroxyoctanoyl-[ACP] = (2E)-octenoyl-[ACP] + H2O [RHEA:41844]
  (3R)-hydroxydodecanoyl-[ACP] = (2E)-dodecenoyl-[ACP] + H2O [RHEA:41876]
  3-oxohexadecanoyl-[ACP] + NADPH + H(+) = (3R)-hydroxyhexadecanoyl-[ACP] + NADP(+) [RHEA:41904]
  3-oxooctadecanoyl-[ACP] + NADPH + H(+) = (3R)-hydroxyoctadecanoyl-[ACP] + NADP(+) [RHEA:41920]
  holo-[ACP] + acetyl-CoA = acetyl-[ACP] + CoA [RHEA:41788]
  (2E)-tetradecenoyl-[ACP] + NADPH + H(+) = tetradecanoyl-[ACP] + NADP(+) [RHEA:41896]
  (2E)-hexenoyl-[ACP] + NADPH + H(+) = hexanoyl-[ACP] + NADP(+) [RHEA:41832]
  (2E)-hexadecenoyl-[ACP] + NADPH + H(+) = hexadecanoyl-[ACP] + NADP(+) [RHEA:41912]
  tetradecanoyl-[ACP] + H2O = tetradecanoate + holo-[ACP] + H(+) [RHEA:30123]
  (2E)-octadecenoyl-[ACP] + NADPH + H(+) = octadecanoyl-[ACP] + NADP(+) [RHEA:41928]
  3-oxododecanoyl-[ACP] + NADPH + H(+) = (3R)-hydroxydodecanoyl-[ACP] + NADP(+) [RHEA:41872]
  hexadecanoyl-[ACP] + H2O = hexadecanoate + holo-[ACP] + H(+) [RHEA:41932]
  acetyl-[ACP] + malonyl-[ACP] + H(+) = 3-oxobutanoyl-[ACP] + holo-[ACP] + CO2 [RHEA:41800]
  3-oxotetradecanoyl-[ACP] + NADPH + H(+) = (3R)-hydroxytetradecanoyl-[ACP] + NADP(+) [RHEA:41888]
  (2E)-decenoyl-[ACP] + NADPH + H(+) = decanoyl-[ACP] + NADP(+) [RHEA:41864]
  (2E)-dodecenoyl-[ACP] + NADPH + H(+) = dodecanoyl-[ACP] + NADP(+) [RHEA:41880]
  (2E)-octenoyl-[ACP] + NADPH + H(+) = octanoyl-[ACP] + NADP(+) [RHEA:41848]
  (3R)-hydroxyoctadecanoyl-[ACP] = (2E)-octadecenoyl-[ACP] + H2O [RHEA:41924]
Member: very-long-chain (3R)-3-hydroxyacyl-CoA dehydratase (EC 4.2.1.134). Genes: ACON003815 (A0A6E8VHC3), ACON003814 (A0A6E8VHW6)
  a very-long-chain (3R)-3-hydroxyacyl-CoA = a very-long-chain (2E)-enoyl-CoA + H2O [RHEA:45812]
Other members. Genes: ACON005650 (A0A6E8VMW6)
